glycerol degradation I

Organism: Cajanus Cajan
Source: PigeonpeaCyc enzyme list, placed on PMN pathways by enzyme name (computationally predicted pathway/genome database)

Reaction steps:
1. glycerol [out] => glycerol [in] (TRANS-RXN-131; location: inner membrane (sensu Gram-negative Bacteria))
   no enzyme is linked to this step in the database
2. glycerol + ATP => H+ + sn-glycerol 3-phosphate + ADP (EC 2.7.1.30; GLYCEROL-KIN-RXN)
   enzyme: glycerol kinase, encoded by CAJAN_33053.1
3. an electron-transfer quinone + sn-glycerol 3-phosphate [in] => an electron-transfer quinol + glycerone phosphate [in] (EC 1.1.5.3; RXN-15745; location: inner membrane (sensu Gram-negative Bacteria))
   no enzyme is linked to this step in the database

Genes (1): CAJAN_33053.1

Identifier: PWY-4261
Pathway class: Glycerol Degradation
Linked pathways: glycerone phosphate -> gluconeogenesis I -> Glycolysis
Evidence in the reference record: experimental

Summary (from the reference record of this pathway):
In higher plants, the primary seed storage reserve is triacylglycerol. During seed germination, triacylglycerol is broken down to fatty acids and glycerol. Fatty acids are converted to sucrose via glyoxylate cycle to support seedling growth. Radio tracer experiments have also demonstrated that glycerol can be converted to sucrose as well. The contribution of carbon stored as glycerol is relatively small, being estimated of 5% of the total carbon. Two possible routes of glycerol catabolism have been proposed. In the first pathway, glycerol is phosphorylated to glycerol-3-phosphate by glycerol kinase, and then converted to dihydroxyacetone phosphate by glycerol-3-phosphate dehydrogenase. In the second pathway, glycerol is coverted to dihydroxyacetone by NAD-dependent glycerol dehydrogenase, and then phosphorylated to dihydroxyacetone phosphate by dihydroxyacetone kinase. The assertion of the first pathway, not the second pathway, in plants is supported by the following evidence: glycerol kinase and glycerol-3-phosphate dehydrogenase activities are detected in germinating seeds, whereas NAD-dependent glycerol dehydrogenase activity is not; the highest expression of the glycerol kinase and the FAD-dependent glycerol-3-phosphate dehydrogenase genes are detected during seed germination; the glycerol kinase mutant, gli1, of Arabidopsis is disrupted in glycerol catabolism and accumulates glycerol. It is worth noting that, in addition to the mitochondrial FAD-dependent glycerol-3-phosphate dehydrogenase, plants also have cytosolic and plastidial NAD-dependent glycerol-3-phosphate dehydrogenase that can convert glycerol-3-phosphate to dihydroxyacetone phosphate. But the NAD-dependent glycerol-3-phosphate dehydrogenase is unlikely to be involved in glycerol degradation since the equilibrium constant favors the synthesis of glycerol-3-phosphate. The product of glycerol degradation, dihydroxyacetone phosphate, can be converted to sugars via gluconeogenesis.
